L-lysine degradation via saccharopine pathway in Bos grunniens

Class: Amino-acid degradation. Proteins placed by automatic annotation (unreviewed entries).

Sub-pathway: glutaryl-CoA from L-lysine
Step 1 of 6: saccharopine dehydrogenase (NADP(+), L-lysine-forming) (EC 1.5.1.8); saccharopine dehydrogenase (NAD(+), L-glutamate-forming) (EC 1.5.1.9). Genes: AASS (A0A8B9YTA6)
  L-saccharopine + NADP(+) + H2O = L-lysine + 2-oxoglutarate + NADPH + H(+) [RHEA:19373]
  L-saccharopine + NAD(+) + H2O = (S)-2-amino-6-oxohexanoate + L-glutamate + NADH + H(+) [RHEA:24520]
Step 6 of 6: dihydrolipoyllysine-residue succinyltransferase (EC 2.3.1.61). Genes: DLST (A0A8B9WTY6)
  N(6)-[(R)-dihydrolipoyl]-L-lysyl-[protein] + succinyl-CoA = N(6)-[(R)-S(8)-succinyldihydrolipoyl]-L-lysyl-[protein] + CoA [RHEA:15213]
